Organism: Haloactinopolyspora alba. Proteins placed by automatic annotation (unreviewed entries).

Sub-pathway: glycine from L-serine
Step 1 of 1: glycine hydroxymethyltransferase (EC 2.1.2.1). Genes: glyA (CLV30_111125, A0A2P8DY65)
  (6R)-5,10-methylene-5,6,7,8-tetrahydrofolate + glycine + H2O = (6S)-5,6,7,8-tetrahydrofolate + L-serine [RHEA:15481]

Pathway: glycine biosynthesis (amino-acid biosynthesis) in Haloactinopolyspora alba.
